Organism: Piaya cayana. Proteins placed by automatic annotation (unreviewed entries).

Member: non-specific serine/threonine protein kinase (EC 2.7.11.1). Genes: Dcaf1 (PIACAY_R02543, A0A850WSY9)
  L-seryl-[protein] + ATP = O-phospho-L-seryl-[protein] + ADP + H(+) [RHEA:17989]
  L-threonyl-[protein] + ATP = O-phospho-L-threonyl-[protein] + ADP + H(+) [RHEA:46608]
Member: small monomeric GTPase (EC 3.6.5.2). Genes: Rab40b (PIACAY_R01680, A0A850X4J4), Rab40c (PIACAY_R04910, A0A850XGL0)
  GTP + H2O = GDP + phosphate + H(+) [RHEA:19669]
Other members. Genes: Fbxo32 (PIACAY_R04789, A0A850WH22), Klhl22 (PIACAY_R13386, A0A850WHB6), Ddb1_0 (PIACAY_R11117, A0A850WHN9), Asb10 (PIACAY_R12832, A0A850WI30), Trip12 (PIACAY_R05866, A0A850WI66), Socs4 (PIACAY_R09387, A0A850WID7), Rnf166 (PIACAY_R11612, A0A850WIF4), Rnf43 (PIACAY_R04338, A0A850WL61), Dcaf13 (PIACAY_R00206, A0A850WL97), Klhl3 (PIACAY_R07621, A0A850WM38), Rnf114 (PIACAY_R12013, A0A850WME5), Traf6 (PIACAY_R08080, A0A850WP23), Rnf182_0 (PIACAY_R08820, A0A850WP36), Asb1 (PIACAY_R06958, A0A850WP45), Fbxo5 (PIACAY_R02004, A0A850WPW3), Fbxo43 (PIACAY_R06973, A0A850WQ95), Mkrn1 (PIACAY_R05440, A0A850WQH7), Cbl (PIACAY_R00767, A0A850WR29), Spop (PIACAY_R04888, A0A850WSF1), Socs5 (PIACAY_R12165, A0A850WSG4), Rnf185 (PIACAY_R08723, A0A850WT37), Anapc5 (PIACAY_R00113, A0A850WT82), Hectd1 (PIACAY_R03239, A0A850WTP3), Anapc16 (PIACAY_R09194, A0A850WTU6), Neurl2 (PIACAY_R11573, A0A850WUI2), Asb5 (PIACAY_R07880, A0A850WV17), Dtx2 (PIACAY_R13038, A0A850WVQ5), Wsb2 (PIACAY_R00273, A0A850WW12), Cblb (PIACAY_R12211, A0A850WW51), Rnf20 (PIACAY_R07685, A0A850WWG7), Asb4 (PIACAY_R09572, A0A850WWN9), Spsb4 (PIACAY_R12335, A0A850WWQ4), Spsb1 (PIACAY_R02353, A0A850WWR7), Rnf182_1 (PIACAY_R09017, A0A850WX19), Uba6 (PIACAY_R07511, A0A850WXP4), Asb14 (PIACAY_R04633, A0A850WXT3), Klhl15 (PIACAY_R12103, A0A850WY76), Kctd21 (PIACAY_R09545, A0A850WZ98), Tulp4 (PIACAY_R06441, A0A850WZP7), Cul1 (PIACAY_R12601, A0A850WZX0), Spsb3 (PIACAY_R04787, A0A850X028), Asb16 (PIACAY_R06414, A0A850X0D9), Wsb1 (PIACAY_R13648, A0A850X1F1), Fbxo31 (PIACAY_R10226, A0A850X2N0), Nedd4 (PIACAY_R01498, A0A850X2Q5), Prpf19 (PIACAY_R09824, A0A850X2Y8), Sh3rf1 (PIACAY_R09094, A0A850X3H5), Sh3rf3 (PIACAY_R00837, A0A850X3K2), Ubr2 (PIACAY_R00998, A0A850X3S9), Siah2 (PIACAY_R03573, A0A850X5I2), Cul4a (PIACAY_R01626, A0A850X5P8), Ubr1 (PIACAY_R06987, A0A850X5T0), Rnf138 (PIACAY_R00993, A0A850X5T1), Ltn1_0 (PIACAY_R01887, A0A850X5X2), Cbll1 (PIACAY_R00872, A0A850X669), Klhl36 (PIACAY_R00434, A0A850X6G8), Anapc2 (PIACAY_R10968, A0A850X6U2), Ifi35_1 (PIACAY_R15259, A0A850X6W2), Fbxo45 (PIACAY_R11177, A0A850X707), Cish (PIACAY_R11088, A0A850X7J7), Crbn (PIACAY_R01104, A0A850X7L3), Rnf2 (PIACAY_R00621, A0A850X9L4), Ltn1_1 (PIACAY_R01888, A0A850X9M1), Klhl17 (PIACAY_R13543, A0A850XA43), Rnf41_2 (PIACAY_R12496, A0A850XBB4), Cul2 (PIACAY_R11024, A0A850XC39), Socs3 (PIACAY_R10799, A0A850XC76), Znrf3 (PIACAY_R02685, A0A850XCH9), Mib2 (PIACAY_R11066, A0A850XD60), Dtx4 (PIACAY_R06188, A0A850XDF9), Siah1 (PIACAY_R03677, A0A850XDK1), Uhrf1 (PIACAY_R10285, A0A850XDQ4), Asb18 (PIACAY_R11254, A0A850XDR4), Asb12 (PIACAY_R05124, A0A850XDV8), Rnf152 (PIACAY_R11178, A0A850XDY4), Asb3 (PIACAY_R06917, A0A850XE37), Asb11 (PIACAY_R11627, A0A850XEK8), Smurf1 (PIACAY_R05932, A0A850XEQ3), Dtx3l_1 (PIACAY_R13108, A0A850XEV1), March11 (PIACAY_R09364, A0A850XFB2), Dtx3l_0 (PIACAY_R10095, A0A850XFJ0), Rad18 (PIACAY_R00419, A0A850XFK4), Mylip (PIACAY_R07951, A0A850XFS5), Ube4b (PIACAY_R11519, A0A850XFT9), Klhl21 (PIACAY_R10982, A0A850XG67), Cul3 (PIACAY_R09515, A0A850XGC4), Siah3 (PIACAY_R15161, A0A850XGH9), Asb2 (PIACAY_R12397, A0A850XHH7), Asb15 (PIACAY_R00157, A0A850XHR9), Rnf146 (PIACAY_R01067, A0A850XHZ0), Klhl25 (PIACAY_R10626, A0A850XIE7), Socs6 (PIACAY_R02563, A0A850XIK4), Asb7 (PIACAY_R03326, A0A850XIT5), Socs1_0 (PIACAY_R10835, A0A850XJ27), Asb9 (PIACAY_R11623, A0A850XK27), Mib1 (PIACAY_R03241, A0A850XKP6), Asb6 (PIACAY_R04521, A0A850XKX5)

Pathway: protein ubiquitination (protein modification) in Piaya cayana.
